A0A317Y0S2
Organism: Zea mays

Ligands in cell-cell communication lists:
A0A317Y5S0: listed by PlantPhoneDB; from orthologs
A0A317Y6F6: listed by PlantPhoneDB; from orthologs
B4FM74: listed by PlantPhoneDB; from orthologs
B4FPR9: listed by PlantPhoneDB; from orthologs
B6TE04: listed by PlantPhoneDB; from orthologs
B6TWW2: listed by PlantPhoneDB; from orthologs
B8A2D7: listed by PlantPhoneDB; from orthologs